A KEGG organism pathway
Organism: Enterobacter adelaidei (Prokaryotes > Bacteria > Enterobacteria > Enterobacter)
The steps and any description are KEGG's general ones. This genome's genes are matched to them by orthology.
Only part of this genome's gene assignments is listed here.

## Reaction sequence 1
(1) Phenylacetic acid => Phenylacetyl-CoA. ATP + Phenylacetic acid + CoA <=> AMP + Diphosphate + Phenylacetyl-CoA (R02539, EC 6.2.1.30). Catalysed by phenylacetate-CoA ligase: paaK (AAHF05_10380).
(2) Phenylacetyl-CoA => 2-(1,2-Epoxy-1,2-dihydrophenyl)acetyl-CoA. Phenylacetyl-CoA + Oxygen + NADPH + H+ <=> 2-(1,2-Epoxy-1,2-dihydrophenyl)acetyl-CoA + H2O + NADP+ (R09838, EC 1.14.13.149). Catalysed by ring-1,2-phenylacetyl-CoA epoxidase subunit PaaA: paaA (AAHF05_10330); ring-1,2-phenylacetyl-CoA epoxidase subunit PaaB: paaB (AAHF05_10335); ring-1,2-phenylacetyl-CoA epoxidase subunit PaaC: paaC (AAHF05_10340); ring-1,2-phenylacetyl-CoA epoxidase subunit PaaD: paaD (AAHF05_10345); ring-1,2-phenylacetyl-CoA epoxidase subunit PaaE: paaE (AAHF05_10350).
(3) 2-(1,2-Epoxy-1,2-dihydrophenyl)acetyl-CoA <=> 2-Oxepin-2(3H)-ylideneacetyl-CoA (R09837, EC 5.3.3.18). Catalysed by 2-(1,2-epoxy-1,2-dihydrophenyl)acetyl-CoA isomerase: paaG (AAHF05_10360).
(4) 2-Oxepin-2(3H)-ylideneacetyl-CoA => 3-Oxo-5,6-dehydrosuberyl-CoA semialdehyde. 2-Oxepin-2(3H)-ylideneacetyl-CoA + H2O <=> 3-Oxo-5,6-dehydrosuberyl-CoA semialdehyde (R09836, EC 3.3.2.12). Catalysed by oxepin-CoA hydrolase / 3-oxo-5,6-dehydrosuberyl-CoA semialdehyde dehydrogenase: paaZ (AAHF05_10325).
(5) 3-Oxo-5,6-dehydrosuberyl-CoA semialdehyde => 3-Oxo-5,6-dehydrosuberyl-CoA. 3-Oxo-5,6-dehydrosuberyl-CoA semialdehyde + NADP+ + H2O <=> 3-Oxo-5,6-dehydrosuberyl-CoA + NADPH + H+ (R09820, EC 1.2.1.91). Catalysed by oxepin-CoA hydrolase / 3-oxo-5,6-dehydrosuberyl-CoA semialdehyde dehydrogenase: paaZ.
(6) 3-Oxo-5,6-dehydrosuberyl-CoA => 5-Carboxy-2-pentenoyl-CoA. 3-Oxo-5,6-dehydrosuberyl-CoA + CoA <=> 5-Carboxy-2-pentenoyl-CoA + Acetyl-CoA (R09839, EC 2.3.1.223). Catalysed by 3-oxo-5,6-didehydrosuberyl-CoA/3-oxoadipyl-CoA thiolase: pcaF (AAHF05_10375); 2-(1,2-epoxy-1,2-dihydrophenyl)acetyl-CoA isomerase: paaG.
(7) 5-Carboxy-2-pentenoyl-CoA => (3S)-3-Hydroxyadipyl-CoA. 5-Carboxy-2-pentenoyl-CoA + H2O <=> (3S)-3-Hydroxyadipyl-CoA (R06942, EC 4.2.1.17). Catalysed by enoyl-CoA hydratase: paaF (AAHF05_10355).
(8) (3S)-3-Hydroxyadipyl-CoA => 3-Oxoadipyl-CoA. (3S)-3-Hydroxyadipyl-CoA + NAD+ <=> 3-Oxoadipyl-CoA + NADH + H+ (R06941, EC 1.1.1.157). Catalysed by 3-hydroxybutyryl-CoA dehydrogenase: paaH (AAHF05_10365).
(9) 3-Oxoadipyl-CoA => Succinyl-CoA. Succinyl-CoA + Acetyl-CoA <=> CoA + 3-Oxoadipyl-CoA (R00829, EC 2.3.1.174). Catalysed by 3-oxo-5,6-didehydrosuberyl-CoA/3-oxoadipyl-CoA thiolase: pcaF.

## Further reactions
* Phenylacetyl-CoA => Phenylacetic acid. Phenylacetyl-CoA + H2O <=> Phenylacetic acid + CoA (R09840, EC 3.1.2.-). Catalysed by acyl-CoA thioesterase: paaI (AAHF05_10370).
* Phenylpyruvate <=> L-Phenylalanine. L-Phenylalanine + 2-Oxoglutarate <=> Phenylpyruvate + L-Glutamate (R00694, EC 2.6.1.1, 2.6.1.57, 2.6.1.9). Catalysed by aspartate aminotransferase: aspC (AAHF05_07370); histidinol-phosphate aminotransferase: hisC (AAHF05_14315); aromatic-amino-acid transaminase: tyrB (AAHF05_01565).
* D-Phenylalanine => Phenylpyruvate. D-Phenylalanine + H2O + Quinone <=> Phenylpyruvate + Ammonia + Hydroquinone (R01374, EC 1.4.5.1). Catalysed by D-amino-acid dehydrogenase: AAHF05_12865.
* Phenylacetaldehyde <=> Phenylacetic acid. Phenylacetaldehyde + NAD+ + H2O <=> Phenylacetic acid + NADH + H+ (R02536, EC 1.2.1.39). Catalysed by phenylacetaldehyde dehydrogenase: AAHF05_10310.
* L-Phenylalanine => N-Acetyl-L-phenylalanine. Acetyl-CoA + L-Phenylalanine <=> CoA + N-Acetyl-L-phenylalanine (R00693, EC 2.3.1.53). Catalysed by L-phenylalanine/L-methionine N-acetyltransferase: yhhY (AAHF05_01465).
* L-Phenylalanine => 2-Phenylacetamide. L-Phenylalanine + Oxygen <=> 2-Phenylacetamide + CO2 (R00698, EC 1.11.1.21). Catalysed by catalase-peroxidase: katG (AAHF05_21855).
* Phenethylamine <=> Phenylacetaldehyde. Phenethylamine + Oxygen + H2O <=> Phenylacetaldehyde + Ammonia + Hydrogen peroxide (R02613, EC 1.4.3.21). Catalysed by primary-amine oxidase: tynA (AAHF05_10320).

Name of this pathway: Phenylalanine metabolism - Enterobacter adelaidei
KEGG pathway eax00360
Class: Metabolism > Amino acid metabolism

## Modules complete in this genome
* Phenylacetate degradation, phenylaxetate => acetyl-CoA/succinyl-CoA (M00878)
